Hexose metabolism in Glossina austeni

Class: Carbohydrate metabolism. Proteins placed by automatic annotation (unreviewed entries).

Member: aldose 1-epimerase (EC 5.1.3.3). Genes: GAUT008983 (A0A1A9UM45)
  alpha-D-glucose = beta-D-glucose [RHEA:10264]
  alpha-D-galactose = beta-D-galactose [RHEA:28675]
Member: hexokinase (EC 2.7.1.1); glucokinase (EC 2.7.1.2). Genes: GAUT024258 (A0A1A9V366), GAUT024259 (A0A1A9V367), GAUT024260 (A0A1A9V368), GAUT024275 (A0A1A9V377), GAUT024276 (A0A1A9V378)
  D-glucose + ATP = D-glucose 6-phosphate + ADP + H(+) [RHEA:17825]
  a D-hexose + ATP = a D-hexose 6-phosphate + ADP + H(+) [RHEA:22740]
  D-fructose + ATP = D-fructose 6-phosphate + ADP + H(+) [RHEA:16125]
Member: hexokinase (EC 2.7.1.1); glucokinase (EC 2.7.1.2). Genes: GAUT005273 (A0A1A9UHQ9), GAUT024257 (A0A1A9V365)
  D-glucose + ATP = D-glucose 6-phosphate + ADP + H(+) [RHEA:17825]
  a D-hexose + ATP = a D-hexose 6-phosphate + ADP + H(+) [RHEA:22740]
  D-fructose + ATP = D-fructose 6-phosphate + ADP + H(+) [RHEA:16125]
  D-mannose + ATP = D-mannose 6-phosphate + ADP + H(+) [RHEA:11028]
